RNA biosynthesis (part 1 of 2)
Eucalyptus grandis, MapMan bin assignment (PLAZA 5.0)

Identifier: 15
Child terms with annotated genes: RNA biosynthesis > DNA-dependent RNA polymerase (Pol) complexes (32); RNA biosynthesis > RNA polymerase I-dependent transcription (9); RNA biosynthesis > RNA polymerase II-dependent transcription (171); RNA biosynthesis > RNA polymerase III-dependent transcription (25); RNA biosynthesis > transcriptional regulation (1849); RNA biosynthesis > organelle machinery (73)

RNA biosynthesis > DNA-dependent RNA polymerase (Pol) complexes (32):
- LOC104441805 (DNA-directed RNA polymerase IV subunit 1)
- Eucgr.L01795
- LOC104422539 (DNA-directed RNA polymerase III subunit 1)
- LOC104425366 (DNA-directed RNA polymerase V subunit 5A)
- LOC104414578 (DNA-directed RNA polymerase subunit 7-like protein)
- LOC104423845 (DNA-directed RNA polymerase II subunit RPB7)
- LOC104452947 (DNA-directed RNA polymerases I and III subunit RPAC2)
- Eucgr.A00030
- Eucgr.H02672
- LOC104452942 (DNA-directed RNA polymerases I and III subunit RPAC2)
- LOC104454525 (DNA-directed RNA polymerase I subunit 2)
- LOC104414628 (DNA-directed RNA polymerase V subunit 7)
- LOC104436751 (DNA-directed RNA polymerases II and IV subunit 5A)
- Eucgr.G01035
- LOC104439661 (DNA-directed RNA polymerase subunit 10-like protein)
- LOC104445264 (DNA-directed RNA polymerases II, IV and V subunit 8B)
- LOC104418196 (DNA-directed RNA polymerase II subunit 4)
- LOC104414271 (DNA-directed RNA polymerases II, IV and V subunit 9A)
- LOC104435893 (DNA-directed RNA polymerases IV and V subunit 2)
- LOC104456272 (DNA-directed RNA polymerases II, IV and V subunit 6A)
- LOC104441176 (uncharacterized LOC104441176)
- Eucgr.I02304
- LOC104454646 (DNA-directed RNA polymerases II, IV and V subunit 11)
- LOC104431158 (DNA-directed RNA polymerase V subunit 7-like)
- LOC104453152 (DNA-directed RNA polymerases II, IV and V subunit 3)
- Eucgr.L02850
- LOC104421868 (DNA-directed RNA polymerase V subunit 1)
- LOC104445284 (DNA-directed RNA polymerase II subunit RPB2)
- LOC104437304 (DNA-directed RNA polymerases II and IV subunit 5A)
- LOC104432857 (DNA-directed RNA polymerase III subunit 2)
- LOC104425470 (DNA-directed RNA polymerase I subunit 1)
- LOC104448757 (DNA-directed RNA polymerase II subunit RPB1)

RNA biosynthesis > RNA polymerase I-dependent transcription (9):
LOC104422859, Eucgr.B03444, LOC104450005, LOC104433200, LOC104444407, LOC104433634, LOC104418785, LOC104456868, LOC104414151

RNA biosynthesis > RNA polymerase II-dependent transcription (171):
Eucgr.B01941 Eucgr.B02949 Eucgr.C00319 Eucgr.C00331 Eucgr.C00496 Eucgr.C00512 Eucgr.C02521 Eucgr.C02587 Eucgr.C04269 Eucgr.C04273 Eucgr.E03323 Eucgr.F00079 Eucgr.F02248 Eucgr.G02786 Eucgr.H01743 Eucgr.H04641 Eucgr.J00105 Eucgr.J00489 Eucgr.J01267 Eucgr.J02343 Eucgr.K02585 Eucgr.K02986 Eucgr.L00648 Eucgr.L01338 Eucgr.L01546
Eucgr.L02550 Eucgr.L02967 Eucgr.L03418 Eucgr.L03466 LOC104414134 LOC104414780 LOC104414903 LOC104415974 LOC104416304 LOC104417155 LOC104417634 LOC104418270 LOC104418669 LOC104418814 LOC104419141 LOC104419290 LOC104419662 LOC104419665 LOC104419885 LOC104420921 LOC104420955 LOC104421182 LOC104421251 LOC104421424 LOC104421427
LOC104421439 LOC104421682 LOC104422026 LOC104422047 LOC104422048 LOC104422271 LOC104422286 LOC104422474 LOC104422654 LOC104422901 LOC104423174 LOC104423270 LOC104423888 LOC104424687 LOC104425251 LOC104425362 LOC104425654 LOC104425813 LOC104425903 LOC104426005 LOC104426076 LOC104426099 LOC104426379 LOC104426380 LOC104426623
LOC104426624 LOC104426669 LOC104427447 LOC104427460 LOC104427952 LOC104428246 LOC104428692 LOC104429607 LOC104429702 LOC104431245 LOC104432304 LOC104432627 LOC104432959 LOC104433236 LOC104433338 LOC104433433 LOC104433780 LOC104434295 LOC104434577 LOC104435261 LOC104435391 LOC104435930 LOC104436428 LOC104436429 LOC104436449
LOC104436825 LOC104437081 LOC104437197 LOC104437599 LOC104438002 LOC104438065 LOC104438380 LOC104438409 LOC104438516 LOC104438519 LOC104438547 LOC104439595 LOC104440749 LOC104441192 LOC104441249 LOC104441266 LOC104441303 LOC104441779 LOC104442640 LOC104443439 LOC104443496 LOC104443736 LOC104443830 LOC104443860 LOC104444212
LOC104444614 LOC104444803 LOC104444836 LOC104445290 LOC104445305 LOC104445308 LOC104445649 LOC104445679 LOC104446336 LOC104447525 LOC104448037 LOC104448176 LOC104448704 LOC104448976 LOC104449257 LOC104449278 LOC104449407 LOC104449435 LOC104449459 LOC104449636 LOC104449920 LOC104449972 LOC104450011 LOC104450061 LOC104450661
LOC104450703 LOC104452639 LOC104453007 LOC104453454 LOC104453536 LOC104453601 LOC104453753 LOC104453906 LOC104453995 LOC104454038 LOC104454050 LOC104454096 LOC104454199 LOC104454232 LOC104454509 LOC104454511 LOC104454665 LOC104455414 LOC104456459 LOC104456462 LOC104457023

RNA biosynthesis > RNA polymerase III-dependent transcription (25):
Eucgr.A00559, Eucgr.A00563, Eucgr.A00567, Eucgr.A00580, Eucgr.A00584, Eucgr.L03232, LOC104418275, LOC104421729, LOC104422271, LOC104422989, LOC104423584, LOC104424353, LOC104424424, LOC104424623, LOC104425251, LOC104437804, LOC104438141, LOC104439057, LOC104443341, LOC104448923, LOC104449926, LOC104452591, LOC104453084, LOC104453737, LOC104456864

RNA biosynthesis > transcriptional regulation (1849):
LOC104445691, LOC104438439, LOC104425356, LOC104434876, LOC104442025, LOC104450298, LOC104425974, LOC104433981, LOC104437403, LOC104424314, LOC104445519, LOC104437685, LOC104425296, LOC104444479, LOC104446171, LOC104432762, LOC104445232, LOC104419060, LOC104449675, LOC104443818, LOC104448762, LOC104434107, Eucgr.K03196, LOC104447747, LOC104445267,
LOC104444882, LOC104452218, LOC104453797, LOC104419365, LOC104426274, LOC104449037, LOC120285886, LOC104416082, LOC104419452, Eucgr.L01802, LOC104419984, LOC104447992, LOC108959170, LOC104444108, LOC104422551, LOC104453559, LOC104427386, LOC104426568, LOC104443442, LOC104453628, LOC104450747, LOC104415534, LOC104418764, LOC104423904, Eucgr.F02145,
LOC104441655, Eucgr.L01236, LOC104424974, LOC104425711, LOC104415462, LOC104447985, LOC104433420, LOC104430056, LOC104454437, Eucgr.D01455, LOC104424371, LOC104416633, LOC104448801, LOC104438195, LOC104454139, LOC104423083, LOC104425864, Eucgr.J00892, Eucgr.I00102, LOC104450926, LOC104453101, Eucgr.I00098, LOC104442639, LOC104448035, LOC104441976,
LOC104423076, LOC104425843, LOC104425964, LOC104449658, LOC104450615, LOC104425901, LOC104441402, LOC104422671, LOC104435920, LOC104440331, LOC120290849, LOC104437757, LOC104450356, LOC104454362, Eucgr.B03529, LOC104424269, LOC104426233, LOC104444073, LOC104437780, LOC104452982, LOC104448513, LOC104445780, LOC104446604, LOC104421485, LOC104436163,
LOC104432299, LOC104448944, LOC104436949, LOC104426820, LOC104442361, LOC104448442, LOC104418401, LOC104434046, Eucgr.E02053, LOC104415664, LOC104456861, LOC104426952, Eucgr.J00521, LOC104443555, LOC104422986, Eucgr.J01636, Eucgr.L01801, Eucgr.I00413, LOC104448164, LOC104424376, LOC104441934, Eucgr.L03490, LOC104414932, LOC104418936, LOC104441682,
LOC104439159, Eucgr.E03982, LOC104449175, LOC104454900, LOC104423916, LOC104450861, LOC104418574, Eucgr.C00602, LOC104415512, LOC104414169, LOC104441772, LOC104424952, LOC104446165, LOC104433821, LOC104456561, LOC104442235, LOC104419764, LOC104453129, LOC104436960, LOC104426464, LOC104437303, LOC104429840, Eucgr.C03830, LOC104421411, LOC104445270,
LOC104414522, LOC104419278, LOC104441888, LOC104449268, LOC104452448, LOC104434035, LOC104422008, LOC104443967, LOC104446844, LOC104424332, LOC104452736, LOC104447808, Eucgr.H02048, Eucgr.A00359, LOC104419228, LOC104454425, LOC104454673, Eucgr.B02342, LOC108955987, LOC104449316, LOC104449532, LOC104454051, Eucgr.I01026, LOC104444294, LOC104444841,
LOC104452258, LOC104415306, Eucgr.E02134, LOC104443557, LOC104418587, LOC104432713, LOC104456904, LOC104438091, LOC104431568, Eucgr.E02489, LOC104421058, LOC104418706, LOC104437096, LOC104434196, LOC104438093, LOC104452013, LOC104438103, Eucgr.E01947, LOC104455517, LOC104433351, LOC104452959, LOC104441937, LOC104450006, Eucgr.F01350, LOC104445266,
LOC104433018, Eucgr.D01346, LOC104456109, LOC104427963, LOC104455780, LOC104450718, LOC104440641, LOC104414242, LOC104441939, LOC104436100, LOC104445939, LOC104447887, LOC104415706, LOC104441771, LOC104419830, Eucgr.D00972, LOC104453966, LOC104421655, LOC104427346, LOC104442445, LOC104415760, LOC104425013, LOC104453640, LOC104443525, Eucgr.I01870,
LOC104449064, LOC104438773, Eucgr.L00383, LOC104418889, LOC104449909, Eucgr.G01550, LOC104425035, LOC104420427, LOC104433992, LOC104418052, LOC104449918, LOC104438443, LOC104423471, LOC104436260, LOC104438244, LOC104442152, Eucgr.E04373, LOC104416319, LOC104444681, LOC104435899, LOC104426847, Eucgr.I00824, LOC104433774, LOC104450995, LOC104421317,
Eucgr.E02114, LOC104449170, LOC104449346, LOC104436099, LOC104457362, LOC104415386, Eucgr.F02725, LOC104423912, LOC104419187, LOC104447816, LOC104453374, LOC104449589, LOC104416443, LOC104432763, LOC104415815, Eucgr.L00737, LOC104414081, LOC104443071, LOC104438014, LOC104414409, LOC104423038, LOC104433825, Eucgr.E01219, LOC104444521, LOC104423427,
LOC104422935, LOC104439785, LOC104430407, LOC104432724, LOC104424934, LOC104446509, LOC104429358, LOC104450247, Eucgr.H02602, LOC104439530, LOC104434364, LOC104438403, LOC104418026, LOC104435754, LOC104447510, LOC104448607, LOC104453609, LOC104453810, LOC104456669, LOC104428444, LOC104419520, LOC104445321, Eucgr.L02536, LOC104415245, LOC104420668,
LOC104435926, LOC104441262, LOC104447696, LOC104414145, Eucgr.E01986, LOC104425760, LOC104419471, LOC104443511, LOC104450623, LOC104416151, LOC104414037, LOC104452970, LOC104434062, LOC104424987, LOC104441608, LOC120294973, Eucgr.J01042, LOC104446000, Eucgr.L00754, Eucgr.L02683, LOC104456035, LOC104453210, LOC104443754, LOC104424977, LOC104432939,
LOC104433840, LOC104421057, LOC104452608, LOC104426476, LOC104419684, LOC104425859, LOC104449311, LOC104434135, LOC104451042, LOC104418944, LOC104423854, Eucgr.F01065, LOC104454218, LOC104437283, LOC104442276, LOC104444006, LOC104450883, LOC104437666, LOC104446164, LOC104419679, LOC104453953, LOC104454576, Eucgr.H02319, LOC104450768, LOC104415262,
LOC104442090, LOC104435687, LOC104445720, LOC104437326, Eucgr.I02600, LOC104443404, LOC104422651, LOC104449820, LOC104431553, Eucgr.E02128, LOC104441160, LOC104441605, LOC104432296, Eucgr.C01404, LOC104438336, LOC104420989, Eucgr.E04232, LOC104416930, LOC120294494, LOC104416827, LOC104418181, LOC104445360, LOC104453319, LOC104418869, LOC104426194,
LOC104421417, LOC104432838, LOC104447517, LOC104425992, LOC104432339, LOC104425566, LOC104436467, LOC104457305, LOC104422614, LOC104432717, LOC104449647, Eucgr.B01299, Eucgr.J01586, LOC104443466, LOC104415237, LOC104433302, LOC104426951, LOC104449310, LOC104421514, LOC104425277, LOC104434051, LOC104445269, LOC104434142, LOC104448155, LOC104442539,
LOC120293788, LOC104421147, LOC104453197, LOC104446512, LOC104454529, LOC104450495, LOC104441152, Eucgr.A00307, LOC104427892, Eucgr.E02050, LOC104449015, Eucgr.G01548, LOC104424035, LOC104449152, LOC104417107, LOC104438480, LOC104426466, Eucgr.I00868, Eucgr.C01704, LOC104435594, LOC104443332, LOC104436749, Eucgr.G00268, Eucgr.H03892, LOC104414720,
LOC104442190, LOC104433681, LOC104434453, Eucgr.B02345, Eucgr.E02013, LOC104441869, LOC104449236, LOC104419427, LOC104449254, LOC104456370, LOC104438095, LOC104449174, Eucgr.A00769, LOC104448996, LOC104421670, LOC104421807, LOC104453941, LOC104430887, LOC104421217, Eucgr.B03514, LOC104419544, LOC104438081, LOC104456036, LOC104418663, LOC104426633,
LOC104450197, LOC104442540, LOC104436981, LOC104421757, LOC104423229, LOC104419183, LOC104446862, LOC104451522, LOC104443631, LOC104454412, LOC104444103, LOC104447800, LOC104455075, LOC104433695, LOC104454376, LOC104446166, Eucgr.L02104, LOC104441187, LOC104419685, LOC104447815, LOC104436814, LOC104419010, Eucgr.H00172, LOC104445610, LOC104415381,
LOC104442282, LOC104447873, Eucgr.L02012, LOC104448517, Eucgr.I01846, LOC104436345, LOC104444009, LOC104437856, LOC104426101, LOC104443387, LOC104418024, LOC104418343, LOC104436430, LOC104444093, LOC104449986, LOC104415975, LOC104425980, LOC104427927, LOC104425308, LOC104454022, LOC104436916, LOC104424866, LOC104430751, LOC104419129, LOC104444905,
LOC104453668, Eucgr.K01037, Eucgr.K00202, LOC104450862, LOC108955796, LOC104433698, LOC104421329, LOC104453796, LOC104451818, Eucgr.A00369, LOC104432716, Eucgr.K02841, LOC104456952, LOC104435028, LOC104437240, LOC104438083, Eucgr.H00724, LOC104441506, LOC104447521, LOC104454907, LOC104425247, LOC104443708, LOC104426302, LOC104427232, LOC104453801,
Eucgr.L01064, LOC104449179, LOC104421676, LOC104454661, LOC104436313, Eucgr.A00435, LOC104444683, LOC104426316, LOC104425047, LOC104436343, LOC104449806, LOC104418057, LOC104449128, Eucgr.D00877, LOC104424766, LOC104450474, LOC104442275, LOC104427847, LOC104446987, LOC104435269, LOC104426837, LOC104435578, LOC104442068, LOC104439218, LOC104421675,
LOC104423423, LOC104423430, LOC104443582, LOC104451730, LOC104439048, LOC104416021, LOC104422165, LOC104420340, LOC104444210, LOC104433614, LOC104451029, LOC104433441, Eucgr.E01938, LOC104449076, LOC104424659, LOC104425241, LOC104436544, LOC104424411, LOC104454274, LOC104449530, LOC104424819, LOC104423711, LOC104444867, LOC104418331, LOC104421142,
LOC104445259, LOC104432590, LOC104444411, Eucgr.B01369, LOC104444384, LOC104440620, LOC104425856, LOC104435668, LOC104443376, LOC104422060, LOC104444435, LOC104425067, LOC104444673, LOC104451981, Eucgr.K02466, Eucgr.H01753, LOC104435716, LOC104454471, Eucgr.B02397, LOC104421787, LOC104450655, Eucgr.K01384, LOC104415674, Eucgr.J02613, LOC104434286,
Eucgr.E01934, LOC104440047, Eucgr.C01942, LOC104454496, LOC104417652, LOC104432986, LOC104450999, LOC104418887, LOC104440621, LOC104424480, LOC104453423, LOC104457164, LOC104415541, Eucgr.L02178, LOC104437927, LOC104419360, LOC104443711, LOC104435350, LOC104451994, LOC104440181, LOC104449887, LOC104454905, LOC104427770, LOC104442593, LOC104432759,
LOC104423723, LOC104419061, LOC104415786, LOC104445074, Eucgr.K00197, LOC104418541, LOC104423181, LOC104421535, LOC104418079, LOC104424188, LOC104443982, LOC104447770, Eucgr.L00411, LOC104453915, Eucgr.H00552, Eucgr.J02044, LOC104419753, LOC104450455, LOC104425581, LOC104428142, LOC104437829, Eucgr.L02150, LOC104449822, LOC104426236, Eucgr.L03029,
LOC104456555, LOC104441305, LOC104419443, LOC104438257, Eucgr.K00200, Eucgr.I00733, LOC104420690, LOC104449747, LOC104446742, Eucgr.L02563, LOC104450390, LOC104442318, LOC104436342, LOC104447659, LOC104456098, Eucgr.C03134, LOC104447797, LOC104452389, LOC104422686, LOC104426814, LOC104421912, LOC104445135, LOC104423191, LOC104440626, LOC104425769,
LOC104446514, Eucgr.L03694, LOC104440985, LOC104425667, LOC104445557, LOC104426463, Eucgr.J03007, LOC104421594, LOC104438318, LOC104426578, LOC104440911, LOC104440834, LOC104445486, LOC104433298, LOC104445258, LOC104455574, LOC104427640, LOC104427157, Eucgr.H00801, LOC104417256, LOC104421188, LOC104448803, Eucgr.I01518, LOC104442115, Eucgr.E03167,
LOC104432520, LOC104457044, LOC104424128, LOC104442258, LOC104422106, LOC104433192, Eucgr.E02075, LOC104421921, Eucgr.B02305, LOC104456504, Eucgr.C03166, LOC104443987, LOC104426461, Eucgr.H01010, LOC104455738, LOC104426152, LOC104427624, LOC104446983, LOC104417858, LOC104418369, LOC104450095, LOC104456413, LOC104449135, LOC104454198, LOC104432591,
LOC104427819, Eucgr.G00391, LOC104439683, Eucgr.A00362, LOC104439721, LOC104434734, LOC104439083, LOC104452473, LOC104449949, LOC104448993, LOC104452379, LOC104420303, Eucgr.H00826, LOC104415106, Eucgr.E02824, LOC104433007, LOC104445828, LOC104427686, LOC104421181, LOC104438283, LOC104437684, LOC104441041, LOC104443054, LOC104442998, LOC104456018,
LOC104436246, LOC104442402, LOC104453714, LOC104436327, LOC104432860, LOC104449203, LOC104425307, LOC104443463, LOC104440759, LOC104418851, LOC104421919, LOC104447790, LOC104438169, LOC104443119, LOC104441675, LOC104451962, Eucgr.E04246, LOC104451148, Eucgr.E01939, LOC104432758, Eucgr.E02048, LOC104425970, Eucgr.E02826, LOC104443540, LOC104421755,
LOC104451810, LOC104442571, Eucgr.G00741, LOC104434750, LOC104438540, LOC120288051, LOC104426120, LOC104422407, LOC104424378, LOC104436753, Eucgr.H01009, LOC104416758, LOC104434318, Eucgr.E02046, LOC120288155, LOC104414676, LOC104449272, LOC104434288, LOC108956882, LOC104455787, LOC104421639, LOC104424369, LOC104453965, Eucgr.J01756, Eucgr.L03237,
LOC104440999, LOC104443348, LOC104434041, LOC104450363, LOC104415429, LOC104437815, LOC104432725, LOC104442536, LOC104449596, Eucgr.C02391, LOC104452955, LOC104421817, LOC104454369, LOC104443644, LOC104432760, LOC104446167, LOC104450997, LOC104426034, Eucgr.G01083, LOC104441359, LOC104421119, LOC104443647, LOC104452065, LOC104418367, LOC104449764,
Eucgr.H03872, LOC104438145, LOC104445839, LOC104419552, LOC104418097, LOC104456029, LOC104447367, LOC104434125, LOC104433712, LOC104455746, LOC104419406, LOC104443520, LOC104456849, Eucgr.H02544, LOC104426294, LOC104421941, LOC104449041, LOC104438085, LOC104419787, LOC104421045, LOC104455622, LOC104434287, LOC104422633, LOC104433731, Eucgr.G02345,
LOC104421674, LOC104455619, LOC104443140, LOC104449642, LOC104449907, Eucgr.A00357, LOC104444075, LOC104453236, LOC104420978, LOC104419864, LOC104419906, LOC104434374, LOC104435925, LOC104450886, LOC104435758, LOC104421453, LOC104422965, LOC104419745, LOC104433270, LOC104415035, LOC104446504, LOC104449323, LOC104455227, LOC104447500, LOC104423717,
LOC104438645, LOC104456381, LOC104441811, LOC104446417, LOC104434047, LOC104421472, LOC104454902, LOC104421656, LOC104445251, LOC104419444, LOC104448890, LOC104449599, LOC104422542, LOC104419553, LOC104450201, LOC104432844, LOC104424751, LOC104425381, LOC104453357, LOC104421043, LOC104414889, LOC104454533, LOC104420300, Eucgr.J01563, LOC104420396
